One subsystem of EMBL GEMs Mycobacterium celeriflavum DSM 46765, a genome-scale metabolic model of Mycobacterium celeriflavum DSM 46765: 10 reactions and 17 genes.
The model file names no subsystems; reactions are grouped by the subsystem or pathway that their identifiers have in BiGG, VMH, KEGG or MetaCyc, so a group may be only a fragment of its pathway.

- Cys-Gly + H2O → L-Cysteine + Glycine in the cytosol. Alanyl aminopeptidase (cys-gly) (EC 3.4.13.18), encoded by WP_083000747.1 or WP_083001346.1 or WP_083005189.1.
- L-Cysteine → L-Alanine + Sulfur in the cytosol. Cysteine desulfurase, encoded by WP_083005189.1.
- ATP + GTP + H2O + Sulfate → Adenosine 5'-phosphosulfate + GDP + Phosphate + Diphosphate in the cytosol. Sulfate adenyltransferase (EC 2.7.7.4), encoded by WP_067217723.1 or (WP_067224929.1 and WP_083005686.1).
- Adenosine 5'-phosphosulfate + ATP → ADP + H+ + 3'-Phosphoadenylyl sulfate in the cytosol. Adenylyl-sulfate kinase (EC 2.7.1.25), encoded by WP_067224929.1 and WP_083005686.1.
- 3'-Phosphoadenylyl sulfate + Reduced thioredoxin → 2 H+ + Adenosine 3',5'-bisphosphate + Sulfite + Oxidized thioredoxin in the cytosol. Phosphoadenylyl-sulfate reductase (thioredoxin) (EC 1.8.4.8), encoded by WP_067223667.1 or WP_083000094.1 or WP_083001393.1 or WP_083005182.1.
- H2O + Adenosine 3',5'-bisphosphate → AMP + Phosphate in the cytosol. 3',5'-bisphosphate nucleotidase (EC 3.1.3.7), encoded by WP_083005682.1.
- Glutaredoxin (reduced) + 3'-Phosphoadenylyl sulfate → Glutaredoxin (oxidized) + 2 H+ + Adenosine 3',5'-bisphosphate + Sulfite in the cytosol. Phosphoadenylyl-sulfate reductase (glutaredoxin) (EC 1.8.4.8), encoded by WP_067221157.1.
- Acetyl-CoA + L-Serine ⇌ O-Acetyl-L-serine + CoA in the cytosol. Serine O-acetyltransferase (EC 2.3.1.30), encoded by WP_067223683.1.
- O-Acetyl-L-serine + Hydrogen sulfide → Acetate + L-Cysteine + H+ in the cytosol. Cysteine synthase (EC 2.5.1.65), encoded by WP_082949357.1 or WP_083004078.1 or WP_083004512.1.
- O-Acetyl-L-serine + Thiosulfate → Acetate + S-Sulfo-L-cysteine in the cytosol. O-acetyl-L-serine sulfhydrylase (EC 2.5.1.47), encoded by WP_083005653.1.

Subsystem: Cysteine Metabolism